superpathway of phylloquinol biosynthesis

Organism: Glycine max
Source: SoyCyc table of 20230103 (computationally predicted pathway/genome database)

Identifier: PWY-5863
Synonyms: superpathway of phylloquinone biosynthesis
Pathway class: Phylloquinol Biosynthesis
Sub-pathways: geranylgeranyl diphosphate biosynthesis; phytyl diphosphate biosynthesis; 2-carboxy-1,4-naphthoquinol biosynthesis; phylloquinol biosynthesis
Linked pathways: (2E,6E)-farnesyl diphosphate -> trans, trans-farnesyl diphosphate biosynthesis; chorismate -> chorismate biosynthesis I

Summary (from the reference record of this pathway):
General Background: Phylloquinone (vitamin K1, 2-methyl-3-phytyl-1,4-naphthoquinone) acts as the electron transfer cofactor A1 of photosystem I (PS I) in higher plants and cyanobacteria. In non-photosynthetic microbes the very similar compound a menaquinone plays an essential role in several anaerobic electron transport systems [PMID 8626063]. The chemical structure of menaquinone (vitamin K2) exhibits a partly unsaturated side chain consisting most often 7 prenyl units, whereas phylloquinone consists of a mostly saturated phytyl side chain of 4 units [PMID 15686525]. The biosynthesis of phylloquinone was studied in detail in the cyanobacterium Synechocystis sp. PCC 6803 and the genes encoding enzymes of this pathway were identified by comparison with genes encoding enzymes of the menaquinone biosynthetic pathway in Escherichia coli (see menaquinol-8 biosynthesis) [PMID 8626063]. With the isolation and functional confirmation of the homolog genes in Synechocystis encoding for MONOMER-13822, MONOMER-13896 [PMID 10722690], demethylphylloquinol methyltransferase [PMID 11772039], MONOMER-13897 and O-succinylbenzoate synthase, most of the enzymatic steps of the phylloquinone bisoynthesis have been determined and proven to be highly identical with those in the menaquinone biosynthesis. The biosynthesis of certain components of the multienzyme complex PS I (such as phylloquinone) in cyanobacteria and plants have been found to follow analogous routes, including corresponding enzymatic activities, reflecting the phylogenetic origin of PS I in photosynthetic microbes. About this Pathway: The enzymatic steps involved in the biosynthesis of phylloquinone in cyanobacteria and plants are almost identical to the biosynthetic route leading to the microbial complement menaquinone. The discernible step between phylloquinone and menaquinone biosynthesis is the prenylation of 1,4-dihydroxy-2-naphthoate (DHNA). The DHNA phytyltransferase catalyzes the attachment of a C-20 phytyl side chain leading to demethylphylloquinone [PMID 15686525], whereas microbial DHNA prenyltransferases attache a multiprenyl side chain, forming demethylmenaquinones. The length of the side chain varies among different species. It has been found that phylloquinone is not absolutely required for efficient electron transfer in PS I [PMID 10722690]. At least in Synechocystis sp. PCC 6803, benzoquinones such as plastoquinone-9, which usually act as secondary electron acceptors in PS II [PMID 11470786, 15681848], can efficiently replace phylloquinone in the A1-site of PS I as a one-electron cofactor. However, as shown in both Arabidopsis and Synechocystis sp. PCC 6803 mutants, the deficiency of phylloquinone causes distortions in the thylakoid structure of chloroplasts, decreases the content of PS I, and affects the functionality of PS II [PMID 15686525].

Reactions in order:
[geranylgeranyl diphosphate biosynthesis]
1. (2E,6E)-farnesyl diphosphate + 3-methylbut-3-en-1-yl diphosphate => geranylgeranyl diphosphate + diphosphate (EC 2.5.1.29; FARNESYLTRANSTRANSFERASE-RXN)
   enzyme: geranylgeranyl diphosphate synthase, encoded by Glyma.16G141700, Glyma.02G059000, Glyma.08G093400, Glyma.11G063900, Glyma.13G326600, Glyma.14G023000, Glyma.19G138800, Glyma.19G144800, Glyma.13G262200, Glyma.15G243100
[phytyl diphosphate biosynthesis]
2. geranylgeranyl diphosphate + NADPH + H+ => dihydrogeranylgeranyl diphosphate + NADP+ (EC 1.3.1; RXN-7658)
   enzyme: geranylgeranyl diphosphate reductase, encoded by Glyma.17G100700, Glyma.02G273800, Glyma.05G026200
3. dihydrogeranylgeranyl diphosphate + NADPH + H+ => tetrahydrogeranylgeranyl diphosphate + NADP+ (EC 1.3.1; RXN-7659)
   enzyme: dihydrogeranylgeranyl diphosphate reductase, encoded by Glyma.17G100700, Glyma.02G273800, Glyma.05G026200
4. tetrahydrogeranylgeranyl diphosphate + NADPH + H+ => phytyl diphosphate + NADP+ (EC 1.3.1; RXN-7660)
   enzyme: tetrahydrogeranylgeranyl diphosphate reductase, encoded by Glyma.17G100700, Glyma.02G273800, Glyma.05G026200
[2-carboxy-1,4-naphthoquinol biosynthesis]
5. chorismate => isochorismate (EC 5.4.4.2; ISOCHORSYN-RXN)
   enzyme: isochorismate synthase, encoded by Glyma.01G104100, Glyma.03G070600
6. H+ + isochorismate + 2-oxoglutarate => (1R,2S,5S,6S)-2-succinyl-5-enolpyruvyl-6-hydroxycyclohex-3-ene-1-carboxylate + CO2 (EC 2.2.1.9; 2.5.1.64-RXN)
   enzyme: 2-succinyl-5-enolpyruvyl-6-hydroxy-3-cyclohexene-1-carboxylate synthase, encoded by Glyma.17G262200, Glyma.10G000050, Glyma.08G368001, Glyma.08G368201, Glyma.01G000322, Glyma.01G000248, Glyma.01G000100, Glyma.15G277502, Glyma.15G276800, Glyma.15G277066, Glyma.13G107000, Glyma.U045802, Glyma.06G325402, Glyma.06G325566, Glyma.03G011400
7. (1R,2S,5S,6S)-2-succinyl-5-enolpyruvyl-6-hydroxycyclohex-3-ene-1-carboxylate => (1R,6R)-6-hydroxy-2-succinylcyclohexa-2,4-diene-1-carboxylate + pyruvate (EC 4.2.99.20; RXN-9310)
   enzyme: (1R,6R)-2-succinyl-6-hydroxy-2,4-cyclohexadiene-1-carboxylate synthase, encoded by Glyma.17G262200, Glyma.10G000050, Glyma.08G368001, Glyma.08G368201, Glyma.01G000322, Glyma.01G000248, Glyma.01G000100, Glyma.15G277502, Glyma.15G276800, Glyma.15G277066, Glyma.13G107000, Glyma.U045802, Glyma.06G325402, Glyma.06G325566, Glyma.03G011400
8. (1R,6R)-6-hydroxy-2-succinylcyclohexa-2,4-diene-1-carboxylate => 2-succinylbenzoate + H2O (EC 4.2.1.113; O-SUCCINYLBENZOATE-COA-SYN-RXN)
   enzyme: o-succinylbenzoate synthase, encoded by Glyma.17G262200, Glyma.10G000050, Glyma.08G368001, Glyma.08G368201, Glyma.01G000322, Glyma.01G000248, Glyma.01G000100, Glyma.15G277502, Glyma.15G276800, Glyma.15G277066, Glyma.13G107000, Glyma.U045802, Glyma.06G325402, Glyma.06G325566, Glyma.03G011400
9. 2-succinylbenzoate + coenzyme A + ATP => 4-(2'-carboxyphenyl)-4-oxobutyryl-CoA + AMP + diphosphate (EC 6.2.1.26; O-SUCCINYLBENZOATE-COA-LIG-RXN)
   enzyme: o-succinylbenzoate—CoA ligase, encoded by Glyma.15G130500, Glyma.09G024500
10. H+ + 4-(2'-carboxyphenyl)-4-oxobutyryl-CoA => 1,4-dihydroxy-2-naphthoyl-CoA + H2O (EC 4.1.3.36; NAPHTHOATE-SYN-RXN)
   enzyme: 1,4-dihydroxy-2-naphthoyl-CoA synthase, encoded by Glyma.08G285500, Glyma.18G139700
11. 1,4-dihydroxy-2-naphthoyl-CoA + H2O => H+ + 1,4-dihydroxy-2-naphthoate + coenzyme A (EC 3.1.2.28; RXN-9311)
   enzyme: 1,4-dihydroxy-2-naphthoyl-CoA hydrolase, encoded by Glyma.17G262200, Glyma.10G000050, Glyma.08G368001, Glyma.08G368201, Glyma.01G000322, Glyma.01G000248, Glyma.01G000100, Glyma.15G185800, Glyma.15G277502, Glyma.15G276800, Glyma.15G277066, Glyma.09G236400, Glyma.09G236300, Glyma.09G236500, Glyma.13G107000, Glyma.U045802, Glyma.06G325402, Glyma.06G325566, Glyma.03G011400, Glyma.18G260800
[phylloquinol biosynthesis]
12. 1,4-dihydroxy-2-naphthoate + an oxidized electron carrier => 2-carboxy-1,4-naphthoquinone + a reduced two electron carrier (RXN-17066)
   no enzyme is linked to this step in the database
13. 2-carboxy-1,4-naphthoquinone + phytyl diphosphate + H+ => demethylphylloquinone + diphosphate + CO2 (EC 2.5.1.130; RXN-7568)
   enzyme: 1,4-dihydroxy-2-naphthoate phytyltransferase, encoded by Glyma.16G064700, Glyma.10G123801, Glyma.08G070600, Glyma.13G042800
14. demethylphylloquinone + NADPH + H+ => demethylphylloquinol + NADP+ (EC 1.6.5.12; RXN-17007)
   enzyme: demethylphylloquinone dehydrogenase, encoded by Glyma.08G003033, Glyma.08G002967, Glyma.11G179300, Glyma.05G195400
15. S-adenosyl-L-methionine + demethylphylloquinol => phylloquinol + S-adenosyl-L-homocysteine + H+ (EC 2.1.1.329; RXN-7569)
   enzyme: demethylphylloquinol methyltransferase, encoded by Glyma.02G037000, Glyma.12G220600, Glyma.12G148500, Glyma.01G028200, Glyma.06G249400

Genes (52): Glyma.16G141700, Glyma.02G059000, Glyma.08G093400, Glyma.11G063900, Glyma.13G326600, Glyma.14G023000, Glyma.19G138800, Glyma.19G144800, Glyma.13G262200, Glyma.15G243100, Glyma.17G100700, Glyma.02G273800, Glyma.05G026200, Glyma.01G104100, Glyma.03G070600, Glyma.17G262200, Glyma.10G000050, Glyma.08G368001, Glyma.08G368201, Glyma.01G000322, Glyma.01G000248, Glyma.01G000100, Glyma.15G277502, Glyma.15G276800, Glyma.15G277066, Glyma.13G107000, Glyma.U045802, Glyma.06G325402, Glyma.06G325566, Glyma.03G011400, Glyma.15G130500, Glyma.09G024500, Glyma.08G285500, Glyma.18G139700, Glyma.15G185800, Glyma.09G236400, Glyma.09G236300, Glyma.09G236500, Glyma.18G260800, Glyma.16G064700, Glyma.10G123801, Glyma.08G070600, Glyma.13G042800, Glyma.08G003033, Glyma.08G002967, Glyma.11G179300, Glyma.05G195400, Glyma.02G037000, Glyma.12G220600, Glyma.12G148500, Glyma.01G028200, Glyma.06G249400
